One subsystem of EMBL GEMs Lactobacillus hokkaidonensis JCM 18461 LOOC260, a genome-scale metabolic model of Lactobacillus hokkaidonensis JCM 18461 LOOC260: 3 reactions and 2 genes.
The model file names no subsystems; reactions are grouped by the subsystem or pathway that their identifiers have in BiGG, VMH, KEGG or MetaCyc, so a group may be only a fragment of its pathway.

1. Pyruvate carboxylase, EC 6.4.1.1
   ATP + Bicarbonate + Pyruvate => ADP + H+ + Oxaloacetate + Phosphate  (cytosol)
   Genes: WP_041093816.1

2. Pyruvate dehydrogenase (dihydrolipoamide dehydrogenase) reversible, EC 1.8.1.4
   NAD+ + Dihydrolipoamide => H+ + NADH + Lipoamide  (cytosol)
   Genes: WP_041093827.1

3. Oxoglutarate dehydrogenase (lipoamide), EC 1.2.4.2
   2-Oxoglutarate + H+ + Lipoamide <=> CO2 + S Succinyldihydrolipoamide  (cytosol)

Subsystem: TCA cycle